Photosystem I in Nitrosospira multiformis ATCC 25196

Genome GCF_000196355.1 (Betaproteobacteria); 1 of 17 orthologous groups present.

- Ycf37, Photosystem I assembly protein Ycf37, contains TPR repeats (COG5714): NMUL_RS12265 (WP_011381643.1, 395 aa)
Not found in this genome: PsaA (COG5701), PsaB (COG5702), PsaC (COG5703), PsaD (COG5704), PsaE (COG5705), PsaF (COG5706), PsaI (COG5707), PsaJ (COG5708), PsaK (COG5709), PsaL (COG5710), PsaM (COG5711), Ycf4 (COG5712), Ycf3 (COG5713), Ycf33 (COG5715), LHCA5 (COG5743), PsaX (COG5745)
